External stimuli response > toxic compounds > arsenic > vacuolar sequestration > glutathione S-conjugate transporter
Tripterygium wilfordii, MapMan bin assignment (PLAZA 5.0)

Identifier: 26.7.2.4.1
Parent bin: External stimuli response > toxic compounds > arsenic > vacuolar sequestration

Genes assigned to this bin (2):
- TWI09G0738
- TWI09G1328
